Pathway: Aminoacyl-tRNA biosynthesis - Candidatus Riesia pediculischaeffi
KEGG pathway rped00970
Organism: Candidatus Riesia pediculischaeffi (Prokaryotes > Bacteria > Enterobacteria > Riesia)
The steps and any description are KEGG's general ones. This genome's genes are matched to them by orthology.
Only part of this genome's gene assignments is listed here.
Class: Genetic Information Processing > Translation

Reactions:
* L-Histidine => L-Histidyl-tRNA(His). ATP + L-Histidine + tRNA(His) <=> AMP + Diphosphate + L-Histidyl-tRNA(His) (R03655, EC 6.1.1.21). Catalysed by histidyl-tRNA synthetase: AOQ87_01165.
* L-Isoleucine => L-Isoleucyl-tRNA(Ile). ATP + L-Isoleucine + tRNA(Ile) <=> AMP + Diphosphate + L-Isoleucyl-tRNA(Ile) (R03656, EC 6.1.1.5). Catalysed by isoleucyl-tRNA synthetase: ileS (AOQ87_00200).
* L-Leucine => L-Leucyl-tRNA. ATP + L-Leucine + tRNA(Leu) <=> AMP + Diphosphate + L-Leucyl-tRNA (R03657, EC 6.1.1.4). Catalysed by leucyl-tRNA synthetase: leuS (AOQ87_02275).
* L-Proline => L-Prolyl-tRNA(Pro). ATP + L-Proline + tRNA(Pro) <=> AMP + Diphosphate + L-Prolyl-tRNA(Pro) (R03661, EC 6.1.1.15). Catalysed by prolyl-tRNA synthetase: AOQ87_01120.
* L-Glutamate => L-Glutamyl-tRNA(Glu). tRNA(Glu) + L-Glutamate + ATP <=> L-Glutamyl-tRNA(Glu) + Diphosphate + AMP (R05578, EC 6.1.1.17). Catalysed by glutamyl-tRNA synthetase: gltX (AOQ87_00480).

Other genes on the map:
* AOQ87_01565: tRNA-His [K14226]
